Porphyrin metabolism - Lacunisphaera limnophila
KEGG pathway obg00860
Organism: Lacunisphaera limnophila (Prokaryotes > Bacteria > Verrucomicrobiota > Lacunisphaera)
Genes are placed on KEGG's reference pathway by orthology. The organism may not use every step.
Class: Metabolism > Metabolism of cofactors and vitamins

[Heme biosynthesis, plants and bacteria, glutamate => heme (module M00121, partly present)]
Step 1: L-Glutamate => L-Glutamyl-tRNA(Glu). Reaction R05578. No gene is listed for this step.
Step 2: L-Glutamyl-tRNA(Glu) => (S)-4-Amino-5-oxopentanoate. L-Glutamyl-tRNA(Glu) + NADPH + H+ <=> (S)-4-Amino-5-oxopentanoate + tRNA(Glu) + NADP+ (R04109, EC 1.2.1.70). Catalysed by glutamyl-tRNA reductase: hemA (Verru16b_00060).
Step 3: (S)-4-Amino-5-oxopentanoate => 5-Aminolevulinate. 5-Aminolevulinate <=> (S)-4-Amino-5-oxopentanoate (R02272, EC 5.4.3.8). Catalysed by glutamate-1-semialdehyde 2,1-aminomutase: hemL (Verru16b_02903).
Step 4: 5-Aminolevulinate => Porphobilinogen. 2 5-Aminolevulinate <=> Porphobilinogen + 2 H2O (R00036, EC 4.2.1.24). Catalysed by porphobilinogen synthase: hemB (Verru16b_02722).
Step 5: Porphobilinogen => Hydroxymethylbilane. 4 Porphobilinogen + H2O <=> Hydroxymethylbilane + 4 Ammonia (R00084, EC 2.5.1.61). Catalysed by hydroxymethylbilane synthase: hemC (Verru16b_03096).
Step 6: Hydroxymethylbilane => Uroporphyrinogen III. Hydroxymethylbilane <=> Uroporphyrinogen III + H2O (R03165, EC 4.2.1.75). Catalysed by uroporphyrinogen-III synthase: hemD (Verru16b_03095).
Step 7: Uroporphyrinogen III => Coproporphyrinogen III. Uroporphyrinogen III <=> Coproporphyrinogen III + 4 CO2 (R03197, EC 4.1.1.37). Catalysed by uroporphyrinogen decarboxylase: hemE_2 (Verru16b_02961).
Step 8: Coproporphyrinogen III => Protoporphyrinogen IX. Coproporphyrinogen III + Oxygen <=> Protoporphyrinogen IX + 2 CO2 + 2 H2O (R03220, EC 1.3.3.3). Catalysed by coproporphyrinogen III oxidase: hemF (Verru16b_02960). Alternatively: Coproporphyrinogen III + 2 S-Adenosyl-L-methionine <=> Protoporphyrinogen IX + 2 CO2 + 2 L-Methionine + 2 5'-Deoxyadenosine (R06895, EC 1.3.98.3). Catalysed by oxygen-independent coproporphyrinogen III oxidase: hemN_1 (Verru16b_01698).
Step 9: Protoporphyrinogen IX => Protoporphyrin. Protoporphyrinogen IX + 3 Oxygen <=> Protoporphyrin + 3 Hydrogen peroxide (R03222, EC 1.3.3.4). Catalysed by protoporphyrinogen/coproporphyrinogen III oxidase: hemY (Verru16b_02962).
Step 10: Protoporphyrin => Heme. Protoporphyrin + Fe2+ <=> Heme + 2 H+ (R00310, EC 4.98.1.1). Catalysed by protoporphyrin/coproporphyrin ferrochelatase: hemH (Verru16b_02498).

[Heme biosynthesis, bacteria, glutamyl-tRNA => coproporphyrin III => heme (module M00926, partly present)]
Step 1: L-Glutamyl-tRNA(Glu) => (S)-4-Amino-5-oxopentanoate. Reaction R04109 (hemA), as in step 2 of module M00121.
Step 2: (S)-4-Amino-5-oxopentanoate => 5-Aminolevulinate. Reaction R02272 (hemL), as in step 3 of module M00121.
Step 3: 5-Aminolevulinate => Porphobilinogen. Reaction R00036 (hemB), as in step 4 of module M00121.
Step 4: Porphobilinogen => Hydroxymethylbilane. Reaction R00084 (hemC), as in step 5 of module M00121.
Step 5: Hydroxymethylbilane => Uroporphyrinogen III. Reaction R03165 (hemD), as in step 6 of module M00121.
Step 6: Uroporphyrinogen III => Coproporphyrinogen III. Reaction R03197 (hemE_2), as in step 7 of module M00121.
Step 7: Coproporphyrinogen III => Coproporphyrin III. Coproporphyrinogen III + 3 Oxygen <=> Coproporphyrin III + 3 Hydrogen peroxide (R04178, EC 1.3.3.15). Catalysed by protoporphyrinogen/coproporphyrinogen III oxidase: hemY.
Step 8: Coproporphyrin III => Fe-coproporphyrin III. Fe-coproporphyrin III + 2 H+ <=> Coproporphyrin III + Fe2+ (R11329, EC 4.99.1.9). Catalysed by protoporphyrin/coproporphyrin ferrochelatase: hemH.
Step 9: Fe-coproporphyrin III => Heme. Reaction R11522. No gene is listed for this step.

[Further reactions]
- Uroporphyrinogen III => Precorrin 2. 2 S-Adenosyl-L-methionine + Uroporphyrinogen III <=> 2 S-Adenosyl-L-homocysteine + Precorrin 2 (R03194, EC 2.1.1.107). Catalysed by uroporphyrin-III C-methyltransferase: cysG (Verru16b_01226).
- Cob(II)yrinate a,c diamide => Adenosyl cobyrinate a,c diamide. 2 ATP + 2 Cob(II)yrinate a,c diamide + [Reduced NADPH---hemoprotein reductase] <=> 2 Triphosphate + 2 Adenosyl cobyrinate a,c diamide + [Oxidized NADPH---hemoprotein reductase] (R12184, EC 2.5.1.17). Catalysed by cob(I)alamin adenosyltransferase: yvqK (Verru16b_00148).
- Cob(I)yrinate a,c diamide => Adenosyl cobyrinate a,c diamide. Cob(I)yrinate a,c diamide + ATP <=> Adenosyl cobyrinate a,c diamide + Triphosphate (R05220, EC 2.5.1.17). Catalysed by cob(I)alamin adenosyltransferase: yvqK.
- Uroporphyrinogen I => Coproporphyrinogen I. Uroporphyrinogen I <=> Coproporphyrinogen I + 4 CO2 (R04972, EC 4.1.1.37). Catalysed by uroporphyrinogen decarboxylase: hemE_2.
- Bilirubin beta-diglucuronide => D-Urobilinogen. Bilirubin beta-diglucuronide + 2 H2O + 3 Reduced acceptor <=> D-Urobilinogen + 2 D-Glucuronate + 3 Acceptor (R04979, EC 3.2.1.31). Catalysed by beta-glucuronidase: uidA (Verru16b_00120).
- Heme => Heme O. Heme + H2O + trans,trans-Farnesyl diphosphate <=> Heme O + Diphosphate (R07411, EC 2.5.1.141). Catalysed by heme o synthase: ctaB (Verru16b_00083).
- Heme O => Heme A. Heme O + H2O + 2 Acceptor <=> Heme A + 2 Reduced acceptor (R07412, EC 1.17.99.9). Catalysed by heme a synthase: ctaA (Verru16b_00082).
- Heme => Biliverdin-IX-delta + Fe2+. Heme + 3 Reduced acceptor + 3 Oxygen <=> Biliverdin-IX-delta + CO + Fe2+ + 3 Acceptor + 3 H2O (R11816, EC 1.14.99.58). Catalysed by heme oxygenase (biliverdin-IX-beta and delta-forming): Verru16b_02323.
- Heme => Biliverdin-IX-beta + Fe2+. Heme + 3 Reduced acceptor + 3 Oxygen <=> Biliverdin-IX-beta + CO + Fe2+ + 3 Acceptor + 3 H2O (R11817, EC 1.14.99.58). Catalysed by heme oxygenase (biliverdin-IX-beta and delta-forming): Verru16b_02323.
- Cob(I)alamin => Cobamide coenzyme. ATP + Cob(I)alamin <=> Triphosphate + Cobamide coenzyme (R01492, EC 2.5.1.17). Catalysed by cob(I)alamin adenosyltransferase: yvqK.
- Cobinamide => Adenosyl cobinamide. ATP + Cobinamide <=> Triphosphate + Adenosyl cobinamide (R07268, EC 2.5.1.17). Catalysed by cob(I)alamin adenosyltransferase: yvqK.
